# External stimuli response > toxic compounds > arsenic > glutathione-mediated detoxification

Organism: Ananas comosus
Source: MapMan bin assignment (PLAZA 5.0)

External stimuli response > toxic compounds > arsenic > glutathione-mediated detoxification > phytochelatin synthase (PCS) (1):
Aco010125

External stimuli response > toxic compounds > arsenic > glutathione-mediated detoxification > class lambda glutathione S-transferase (1):
Aco001511

Identifier: 26.7.2.3
Parent bin: External stimuli response > toxic compounds > arsenic
Child terms with annotated genes: External stimuli response > toxic compounds > arsenic > glutathione-mediated detoxification > phytochelatin synthase (PCS) (1); External stimuli response > toxic compounds > arsenic > glutathione-mediated detoxification > class lambda glutathione S-transferase (1)
